One subsystem of Gut microbiome atlas model msp_1216, a genome-scale metabolic model of unclassified Ruminococcaceae (metagenomic species pangenome msp_1216): 16 reactions.
The model file names no subsystems; reactions are grouped by the subsystem or pathway that their identifiers have in BiGG, VMH, KEGG or MetaCyc, so a group may be only a fragment of its pathway.

reaction | equation | compartment | EC | gene rule | PMID
5-Aminolevulinate hydro-lyase(adding 5-aminolevulinate and | 2 5-Aminolevulinate -> 2 H2O + H+ + Porphobilinogen | cytosol | 4.2.1.24 | - | -
Porphobilinogen ammonia-lyase (polymerizing) | H2O + 4 Porphobilinogen -> 4 NH3 + Hydroxymethylbilane | cytosol | 2.5.1.61, 4.3.1.8 | - | -
Hydroxymethylbilane hydro-lyase(cyclizing) | Hydroxymethylbilane <-> H2O + UroporphyrinogenIII | cytosol | 4.2.1.75 | - | -
Uroporphyrinogen-III carboxy-lyase | 4 H+ + UroporphyrinogenIII <-> 4 CO2 + CoproporphyrinogenIII | cytosol | 4.1.1.37 | - | -
Coproporphyrinogen:oxygen oxidoreductase(decarboxylating) | O2 + 2 H+ + CoproporphyrinogenIII -> 2 H2O + 2 CO2 + ProtoporphyrinogenIX | cytosol | 1.3.3.3 | - | -
coproporphyrinogen-III:S-adenosyl-L-methionine | 2 S-Adenosyl-L-methionine + CoproporphyrinogenIII <-> 2 CO2 + 2 L-Methionine + ProtoporphyrinogenIX + 2 5'-Deoxyadenosine | cytosol | 1.3.99.22 | - | -
Protoporphyrin ferro-lyase | Protoporphyrin + Fe2+ -> Heme + 2 H+ | cytosol | 4.99.1.1 | - | -
(S)-4-Amino-5-oxopentanoate 4,5-aminomutase | 5-Aminolevulinate <-> L-Glutamate1-semialdehyde | cytosol | 5.4.3.8 | - | -
L-glutamate-semialdehyde: NADP+ | NADPH + H+ + L-Glutamyl-tRNA-Glu <-> NADP + L-Glutamate1-semialdehyde + tRNA-Glu | cytosol | 1.2.1.70 | - | -
L-Glutamate:tRNA(Glu) ligase (AMP-forming) | ATP + L-Glutamate + H+ + tRNA-Glu -> PPi + AMP + L-Glutamyl-tRNA-Glu | cytosol | 6.1.1.17, 6.1.1.24 | - | -
Nicotinate-nucleotide:dimethylbenzimidazole | Nicotinate ribonucleotide + Dimethylbenzimidazole <-> H+ + Niacin + alpha-Ribazole 5'-phosphate | cytosol | 2.4.2.21 | - | -
alpha-ribazole 5-phosphate phosphatase | H2O + alpha-Ribazole 5'-phosphate -> Phosphate + H+ + alpha-Ribazole | cytosol | 3.1.3.73 | - | -
Uroporphyrinogen I carboxy-lyase | 4 H+ + UroporphyrinogenI <-> 4 CO2 + CoproporphyrinogenI | cytosol | 4.1.1.37 | - | -
cob(I)alamin adenosyltransferase | ATP + Cbl <-> Calomide + Triphosphate | cytosol | 2.5.1.17 | - | -
ATP:cob(I)yrinic acid-a,c-diamide Cobeta-adenosyltransferase | Triphosphate + Adenosyl cobyrinate diamide -> ATP + Cob(I)yrinate diamide | cytosol | 2.5.1.17 | - | -
ATP:cobinamide Cobeta-adenosyltransferase | Triphosphate + Adenosyl cobinamide -> ATP + Cobinamide | cytosol | 2.5.1.17 | - | -

Subsystem: Porphyrin and chlorophyll metabolism